L-methionine biosynthesis via salvage pathway in Micromonospora echinospora

Class: Amino-acid biosynthesis. Proteins placed by automatic annotation (unreviewed entries).

Sub-pathway: L-methionine from S-methyl-5-thio-alpha-D-ribose 1-phosphate
Step 1 of 6: S-methyl-5-thioribose-1-phosphate isomerase (EC 5.3.1.23). Genes: mtnA (GA0070618_6213, A0A1C5A322)
  5-(methylsulfanyl)-alpha-D-ribose 1-phosphate = 5-(methylsulfanyl)-D-ribulose 1-phosphate [RHEA:19989]
